Histidine metabolism in Lelliottia amnigena
Subsystem of Lelliottia_amnigena_S18_bc18_testmultiplegenomes (TheMEMOLab/SalmonMicrobialGenomeAtlas_SMGA), a genome-scale metabolic model of Lelliottia amnigena. It holds 14 reactions and 12 genes.
The model file names no subsystems; reactions are grouped by the subsystem or pathway that their identifiers have in BiGG, VMH, KEGG or MetaCyc, so a group may be only a fragment of its pathway.

1. 1 5 phospho D ribosyl ATP diphosphate phospho alpha D ribosyl transferase (R_rxn00789), EC 2.4.2.17
   ATP + 5-Phospho-alpha-D-ribose 1-diphosphate => H+ + Diphosphate + 1-(5-Phosphoribosyl)-ATP  (cytosol)
   Genes: Lelliottia_amnigena_S18_bc18__testmultiplegenomes.RAST.CDS.996

2. Phosphoribosyl ATP pyrophosphohydrolase (R_rxn02834), EC 3.6.1.31
   H2O + 1-(5-Phosphoribosyl)-ATP => 2 H+ + Diphosphate + 1-(5-Phosphoribosyl)-AMP  (cytosol)
   Genes: Lelliottia_amnigena_S18_bc18__testmultiplegenomes.RAST.CDS.1003

3. 1 5 phospho D ribosyl AMP 1 6 hydrolase (R_rxn02835), EC 3.5.4.19
   H2O + 1-(5-Phosphoribosyl)-AMP <=> 1-(5-Phosphoribosyl)-5-[(5-phosphoribosylamino)methylideneamino]imidazole-4-carboxamide  (cytosol)
   Genes: Lelliottia_amnigena_S18_bc18__testmultiplegenomes.RAST.CDS.1003

4. N 5 Phospho D ribosylformimino 5 amino 1 5 phospho D ribosyl 4 imidazolecarboxamide ketol isomerase (R_rxn03175), EC 5.3.1.16
   H+ + 1-(5-Phosphoribosyl)-5-[(5-phosphoribosylamino)methylideneamino]imidazole-4-carboxamide <=> 5-[(5-phospho-1-deoxyribulos-1-ylamino)methylideneamino]-1-(5-phosphoribosyl)imidazole-4-carboxamide  (cytosol)
   Genes: Lelliottia_amnigena_S18_bc18__testmultiplegenomes.RAST.CDS.1001

5. R04558 (R_rxn03135), EC 2.4.2.-, 4.1.3.-, 4.3.2.10
   L-Glutamine + 5-[(5-phospho-1-deoxyribulos-1-ylamino)methylideneamino]-1-(5-phosphoribosyl)imidazole-4-carboxamide => 2 H+ + L-Glutamate + D-erythro-1-(Imidazol-4-yl)glycerol 3-phosphate + 5-Amino-1-(5-Phospho-D-ribosyl)imidazole-4-carboxamide  (cytosol)
   Genes: Lelliottia_amnigena_S18_bc18__testmultiplegenomes.RAST.CDS.1000 or Lelliottia_amnigena_S18_bc18__testmultiplegenomes.RAST.CDS.1002

6. D erythro 1 Imidazol 4 ylglycerol 3 phosphate hydro lyase (R_rxn02473), EC 4.2.1.19
   D-erythro-1-(Imidazol-4-yl)glycerol 3-phosphate => H2O + 3-(Imidazol-4-yl)-2-oxopropyl phosphate  (cytosol)
   Genes: Lelliottia_amnigena_S18_bc18__testmultiplegenomes.RAST.CDS.999

7. 5 Amino 2 oxopentanoate 2 oxoglutarate aminotransferase (R_rxn02320), EC 2.6.1.9
   2-Oxoglutarate + L-Histidinol phosphate <=> L-Glutamate + 3-(Imidazol-4-yl)-2-oxopropyl phosphate  (cytosol)
   Genes: Lelliottia_amnigena_S18_bc18__testmultiplegenomes.RAST.CDS.998

8. N Formimino L glutamate formiminohydrolase (R_rxn01639), EC 3.5.3.8
   L-Glutamate + Formamide => H2O + N-Formimidoyl-L-glutamate  (cytosol)
   Genes: Lelliottia_amnigena_S18_bc18__testmultiplegenomes.RAST.CDS.4238

9. 4 imidazolone 5 propanoate amidohydrolase (R_rxn01642), EC 3.5.2.7
   H2O + H+ + 4-Imidazolone-5-propanoate => N-Formimidoyl-L-glutamate  (cytosol)
   Genes: Lelliottia_amnigena_S18_bc18__testmultiplegenomes.RAST.CDS.4237

10. 4 5 Dihydro 4 oxo 5 imidazolepropanoate hydro lyase (R_rxn02085), EC 4.2.1.49
   H+ + 4-Imidazolone-5-propanoate <=> H2O + Urocanate  (cytosol)
   Genes: Lelliottia_amnigena_S18_bc18__testmultiplegenomes.RAST.CDS.4240

11. L Histidinol phosphate phosphohydrolase (R_rxn02160), EC 3.1.3.15
   H2O + L-Histidinol phosphate => Phosphate + L-Histidinol  (cytosol)
   Genes: Lelliottia_amnigena_S18_bc18__testmultiplegenomes.RAST.CDS.999

12. L Histidinol NAD plus oxidoreductase (R_rxn02159), EC 1.1.1.23
   NAD+ + L-Histidinol <=> H+ + NADH + histl_L  (cytosol)
   Genes: Lelliottia_amnigena_S18_bc18__testmultiplegenomes.RAST.CDS.997

13. L histidinal NAD plus oxidoreductase (R_rxn00863), EC 1.1.1.23
   H2O + NAD+ + histl_L => 2 H+ + NADH + L-Histidine  (cytosol)
   Genes: Lelliottia_amnigena_S18_bc18__testmultiplegenomes.RAST.CDS.997

14. L histidine ammonia lyase urocanate forming (R_rxn00867), EC 4.3.1.3
   L-Histidine => Ammonium + Urocanate  (cytosol)
   Genes: Lelliottia_amnigena_S18_bc18__testmultiplegenomes.RAST.CDS.4241

Genes: Lelliottia_amnigena_S18_bc18__testmultiplegenomes.RAST.CDS.996, Lelliottia_amnigena_S18_bc18__testmultiplegenomes.RAST.CDS.997, Lelliottia_amnigena_S18_bc18__testmultiplegenomes.RAST.CDS.4241, Lelliottia_amnigena_S18_bc18__testmultiplegenomes.RAST.CDS.4238, Lelliottia_amnigena_S18_bc18__testmultiplegenomes.RAST.CDS.4237, Lelliottia_amnigena_S18_bc18__testmultiplegenomes.RAST.CDS.4240, Lelliottia_amnigena_S18_bc18__testmultiplegenomes.RAST.CDS.999, Lelliottia_amnigena_S18_bc18__testmultiplegenomes.RAST.CDS.998, Lelliottia_amnigena_S18_bc18__testmultiplegenomes.RAST.CDS.1003, Lelliottia_amnigena_S18_bc18__testmultiplegenomes.RAST.CDS.1000, Lelliottia_amnigena_S18_bc18__testmultiplegenomes.RAST.CDS.1002, Lelliottia_amnigena_S18_bc18__testmultiplegenomes.RAST.CDS.1001